Phosphatidylethanolamine biosynthesis in Flavobacterium hydrophilum

Class: Phospholipid metabolism. Proteins placed by automatic annotation (unreviewed entries).

Sub-pathway: phosphatidylethanolamine from CDP-diacylglycerol
Step 2 of 2: phosphatidylserine decarboxylase (EC 4.1.1.65). Genes: psd (DMB68_08030, A0A2V4CAB7)
  a 1,2-diacyl-sn-glycero-3-phospho-L-serine + H(+) = a 1,2-diacyl-sn-glycero-3-phosphoethanolamine + CO2 [RHEA:20828]
